# Histidine metabolism - Tepiditoga spiralis
KEGG pathway ocy00340
Organism: Tepiditoga spiralis (Prokaryotes > Bacteria > Thermotogota > Tepiditoga)
Genes are placed on KEGG's reference pathway by orthology. The organism may not use every step.
Class: Metabolism > Amino acid metabolism

[Histidine degradation, histidine => N-formiminoglutamate => glutamate (module M00045, complete in this genome)]
1) L-Histidine => Urocanate. L-Histidine <=> Urocanate + Ammonia (R01168, EC 4.3.1.3). Catalysed by histidine ammonia-lyase: hutH1 (OSSY52_21250).
2) Urocanate => 4-Imidazolone-5-propanoate. 4-Imidazolone-5-propanoate <=> Urocanate + H2O (R02914, EC 4.2.1.49). Catalysed by urocanate hydratase: hutU (OSSY52_03890).
3) 4-Imidazolone-5-propanoate => N-Formimino-L-glutamate. 4-Imidazolone-5-propanoate + H2O <=> N-Formimino-L-glutamate (R02288, EC 3.5.2.7). Catalysed by imidazolonepropionase: hutI (OSSY52_03870).
4) N-Formimino-L-glutamate => N-Formyl-L-glutamate. Reaction R02286. No gene is listed for this step.
5) N-Formyl-L-glutamate => L-Glutamate. Reaction R00525. No gene is listed for this step.
* Alternative to steps 4-5: N-Formimino-L-glutamate <=> L-Glutamate. 5-Formiminotetrahydrofolate + L-Glutamate <=> Tetrahydrofolate + N-Formimino-L-glutamate (R02287, EC 2.1.2.5). Catalysed by glutamate formiminotransferase / 5-formyltetrahydrofolate cyclo-ligase: OSSY52_03880.

[Further reactions]
* Imidazole-4-acetaldehyde => Imidazole-4-acetate. Imidazole-4-acetaldehyde + NAD+ + H2O <=> Imidazole-4-acetate + NADH + H+ (R04065, EC 1.2.1.3). Catalysed by aldehyde dehydrogenase (NAD+): OSSY52_20070.

[Compounds on the reference map, across all species]
L-Glutamate; 2-Oxoglutarate; L-Aspartate; 5-Phospho-alpha-D-ribose 1-diphosphate; L-Histidine; Carnosine; Histamine; N-Formimino-L-glutamate; Urocanate; L-Histidinol; N-Formyl-L-aspartate; N-Formyl-L-glutamate; L-Histidinol phosphate; N(pi)-Methyl-L-histidine; beta-Alanyl-N(pi)-methyl-L-histidine; 3-(Imidazol-4-yl)-2-oxopropyl phosphate; L-Histidinal; 1-(5-Phospho-D-ribosyl)-ATP; Phosphoribosyl-AMP; Imidazole-4-acetate; Imidazol-5-yl-pyruvate; N-Formimino-L-aspartate; 4-Imidazolone-5-propanoate; 1-(5-Phosphoribosyl)imidazole-4-acetate; D-erythro-1-(Imidazol-4-yl)glycerol 3-phosphate; 1-(5'-Phosphoribosyl)-5-amino-4-imidazolecarboxamide; 5-(5-Phospho-D-ribosylaminoformimino)-1-(5-phosphoribosyl)-imidazole-4-carboxamide; N-(5'-Phospho-D-1'-ribulosylformimino)-5-amino-1-(5''-phospho-D-ribosyl)-4-imidazolecarboxamide; N-Methylhistamine; Imidazole-4-acetaldehyde; (1-Ribosylimidazole)-4-acetate; 4-Imidazolone-5-acetate; 4-(beta-Acetylaminoethyl)imidazole; Hydantoin-5-propionate; Imidazole lactate; Ergothioneine; Thiourocanic acid; 4-Oxoglutaramate; Hercynine; Methylimidazole acetaldehyde; Methylimidazoleacetic acid; N-Carbamyl-L-glutamate; Isoglutamine; Formylisoglutamine; Dihydrourocanate; S-(Hercyn-2-yl)-L-cysteine S-oxide; gamma-L-Glutamyl-S-(hercyn-2-yl)-L-cysteine S-oxide

[Modules complete in this genome]
* Histidine degradation, histidine => N-formiminoglutamate => glutamate (M00045)

[Related pathways]
* Pentose phosphate pathway; Purine metabolism; Alanine, aspartate and glutamate metabolism
